Organism: Gephyromycinifex aptenodytis NJES-13, genome GCF_012277275.1 (Actinomycetota); 4 of 4 orthologous groups of one pathway present.

- SerA, Phosphoglycerate dehydrogenase (COG0111; EC 1.1.1.95): G9V96_RS03715 (WP_210424457.1, 334 aa), G9V96_RS08200 (WP_168582591.1, 398 aa), G9V96_RS13745 (WP_168583545.1, 533 aa)
- SerC, Phosphoserine aminotransferase (COG1932; EC 2.6.1.52): G9V96_RS06315 (WP_168582279.1, 373 aa)
- SerB, Phosphoserine phosphatase (COG0560; EC 3.1.3.3): G9V96_RS02040 (WP_226913385.1, 398 aa)
- GlyA, Glycine/serine hydroxymethyltransferase (COG0112; EC 2.1.2.1): G9V96_RS06990 (WP_168582394.1, 423 aa)

Pathway or system: Serine biosynthesis.
